# ABC transporters - Gordonia insulae
KEGG pathway gom02010
Organism: Gordonia insulae (Prokaryotes > Bacteria > Actinomycetota > Gordonia)
Derived from the reference map by orthology, which does not show that the pathway is active here.
Class: Environmental Information Processing > Membrane transport

## Interactions and regulation (reference wiring, genes placed by orthology)
- Sulfate/Thiosulfate is linked to the complex of cysA_1 + cysW_2 + cysW_1 (relation type not given).
- Orthophosphate is linked to the complex of pstB1 + pstA1 + pstC2 + pstS3 (relation type not given).
- Orthophosphoric monoester is linked to the complex of phnC + phnE + phnD (relation type not given).
- Lipopolysaccharide is linked to the complex of tagH + tagG (relation type not given).
- Taurine is linked to the complex of tauB + ssuC_1 + tauA (relation type not given).
- Alkanesulfonate is linked to the complex of cmpD/ssuB_2 + cmpB/ssuC_2 + ssuA_1/ssuA_2 (relation type not given).
- Hemine is linked to the complex of lolD + D7316_02764 [hrtB] (relation type not given).
- Thiamine is linked to the complex of potA + phnU + thiB (relation type not given).
- Molybdate is linked to the complex of modC + cysW_3 + modA (relation type not given).
- L-Cystine is linked to the complex of tcyC + tcyA (relation type not given).
- L-Glutamate is linked to the complex of glnQ_2 + glnP + glnM + glnH_2 (relation type not given).
- Maltose/Maltodextrin is linked to sugC_1/sugC_2 (relation type not given).
- Betaine/Choline/L-Proline is linked to the complex of osmV + opuCB/opuBB + osmX/D7316_01375 [opuC] (relation type not given).
- Galactose oligosaccharide/Cyclomaltodextrin/Maltodextrin is linked to sugC_1/sugC_2 (relation type not given).
- L-Valine/L-Leucine/L-Isoleucine is linked to the complex of livF_1 group (livF_1, livF_2, livF_3, livF_4, livF_5, livF_6, livF_7, livF_8) + lptB_1/lptB_4/lptB_6 + D7316_00394 [livM] + livH_1 + braC group (braC, D7316_01980 [livK], D7316_02058 [livK], D7316_02170 [livK], D7316_02463 [livK], D7316_02471 [livK], D7316_04141 [livK], D7316_04860 [livK]) (relation type not given).
- Melibiose/Raffinose/Isomaltotriose is linked to sugC_1/sugC_2 (relation type not given).
- Mannitol/D-Sorbitol is linked to the complex of sugC_1/sugC_2 + ycjP + sugA_1 + eltP (relation type not given).
- Sucrose/Maltose/alpha,alpha-Trehalose is linked to sugC_1/sugC_2 (relation type not given).
- alpha,alpha-Trehalose/Maltose is linked to the complex of sugB + sugA_2 + lpqY (relation type not given).
- Glutathione is linked to the complex of D7316_02903 [gsiA] + D7316_02904 [gsiD] + D7316_02905 [gsiC] + D7316_02902 [gsiB] (relation type not given).
- Cellobiose is linked to sugC_1/sugC_2 (relation type not given).
- alpha-1,5-L-Arabinobiose/alpha-1,5-L-Arabinotriose/alpha-1,5-L-Arabinotetraose is linked to sugC_1/sugC_2 (relation type not given).
- Chitobiose is linked to sugC_1/sugC_2 (relation type not given).
- Phospholipid is linked to the complex of mkl_1/mkl_2 + mlaE_1 group (mlaE_1, mlaE_2, mlaE_3, mlaE_4, mlaE_5, mlaE_6, mlaE_7, mlaE_8, mlaE_9, mlaE_10) + lprN_1 group (lprN_1, lprN_2, lprN_3, lprN_4, lprN_5, lprN_6, D7316_00305 [mlaD], D7316_00306 [mlaD], D7316_00307 [mlaD], D7316_00308 [mlaD], D7316_00310 [mlaD], D7316_02426 [mlaD], D7316_02427 [mlaD], D7316_02428 [mlaD], D7316_02429 [mlaD], D7316_02431 [mlaD], D7316_04286 [mlaD], D7316_04287 [mlaD], D7316_04288 [mlaD], D7316_04289 [mlaD], D7316_04291 [mlaD], D7316_04533 [mlaD], D7316_04534 [mlaD], D7316_04535 [mlaD], D7316_04536 [mlaD], D7316_04538 [mlaD], D7316_04801 [mlaD], D7316_04802 [mlaD], D7316_04803 [mlaD], D7316_04805 [mlaD], D7316_05213 [mlaD]) (relation type not given).
- Manganese is linked to the complex of yusV_1 + mntB + hpf_1 (relation type not given).
- Coelichelin/Fe-enterobactin is linked to the complex of yfmC_1 group (yfmC_1, yfiY_1, yfiY_2, yfmC_2, yhfQ) + fepD_1/fepD_2/yfiZ + fepC_1/fepC_2/yusV_2 + fepG_1/fepG_2/yfhA (relation type not given).
- D-Glucose/D-Mannose is linked to sugC_1/sugC_2 (relation type not given).
- Adenosine/Inosine/Uridine is linked to the complex of D7316_03022 [bmpA] + D7316_03019 [nupC] + mglA + D7316_03020 [nupB] (relation type not given).
- Cobalt ion is linked to the complex of ecfT_1 + nikMN + cbiO + D7316_01329 [cbiN] (relation type not given).
- Nickel is linked to the complex of ecfT_1 + nikMN + cbiO (relation type not given).
- Biotin is linked to the complex of bioN + bioM + bioY (relation type not given).
- Biotin is linked to the complex of ecfT_2 + bioY (relation type not given).

## Genes
- sbpA (D7316_00099): Sulfate-binding protein [K23163]
- cysW_1 (D7316_00100): Sulfate transport system permease protein CysW [K02046]
- cysW_2 (D7316_00101): Sulfate transport system permease protein CysW [K02047]
- cysA_1 (D7316_00102): Sulfate/thiosulfate import ATP-binding protein CysA [K02045; EC 7.3.2.3]
- tauA (D7316_01851): Taurine-binding periplasmic protein [K15551]
- ssuC_1 (D7316_01852): Putative aliphatic sulfonates transport permease protein SsuC [K15552]
- tauB (D7316_01850): Taurine import ATP-binding protein TauB [K10831; EC 7.6.2.7]
- ssuA_1 (D7316_03924): Putative aliphatic sulfonates-binding protein [K15553]
- ssuA_2 (D7316_05028): Putative aliphatic sulfonates-binding protein [K15553]
- cmpB (D7316_03925): Bicarbonate transport system permease protein CmpB [K15554]
- ssuC_2 (D7316_05027): Putative aliphatic sulfonates transport permease protein SsuC [K15554]
- cmpD (D7316_03926): Bicarbonate transport ATP-binding protein CmpD [K15555; EC 7.6.2.14]
- ssuB_2 (D7316_05026): Aliphatic sulfonates import ATP-binding protein SsuB [K15555; EC 7.6.2.14]
- modA (D7316_02993): Molybdate-binding protein [K02020]
- cysW_3 (D7316_02992): Sulfate transport system permease protein CysW [K02018]
- modC (D7316_02991): Molybdenum import ATP-binding protein ModC [K02017; EC 7.3.2.5]
- thiB (D7316_05351): Thiamine-binding periplasmic protein [K02064]
- phnU (D7316_05352): Putative 2-aminoethylphosphonate transport system permease protein PhnU [K02063]
- potA (D7316_05353): Spermidine/putrescine import ATP-binding protein PotA [K02062; EC 7.6.2.15]
- D7316_01375: hypothetical protein [K05845]
- osmX (D7316_01697): Osmoprotectant-binding protein OsmX [K05845]
- opuCB (D7316_01694): Glycine betaine/carnitine/choline transport system permease protein OpuCB [K05846]
- opuBB (D7316_01696): Choline transport system permease protein OpuBB [K05846]
- osmV (D7316_01695): Osmoprotectant import ATP-binding protein OsmV [K05847; EC 7.6.2.9]
- sugC_1 (D7316_01215): Trehalose import ATP-binding protein SugC [K10112; EC 7.5.2.-]
- sugC_2 (D7316_01382): Trehalose import ATP-binding protein SugC [K10112; EC 7.5.2.-]
- eltP (D7316_01212): Erythritol/L-threitol-binding protein [K10227]
- sugA_1 (D7316_01213): Trehalose transport system permease protein SugA [K10228]
- ycjP (D7316_01214): Inner membrane ABC transporter permease protein YcjP [K10229]
- lpqY (D7316_01385): Trehalose-binding lipoprotein LpqY [K10236]
- sugA_2 (D7316_01384): Trehalose transport system permease protein SugA [K10237]
- sugB (D7316_01383): Trehalose transport system permease protein SugB [K10238]
- D7316_00305: hypothetical protein [K02067]
- D7316_00306: hypothetical protein [K02067]
- D7316_00307: hypothetical protein [K02067]
- D7316_00308: hypothetical protein [K02067]
- lprN_1 (D7316_00309): Lipoprotein LprN [K02067]
- D7316_00310: hypothetical protein [K02067]
- D7316_02426: hypothetical protein [K02067]
- D7316_02427: hypothetical protein [K02067]
- D7316_02428: hypothetical protein [K02067]
- D7316_02429: hypothetical protein [K02067]
- lprN_2 (D7316_02430): Lipoprotein LprN [K02067]
- D7316_02431: hypothetical protein [K02067]
- D7316_04286: hypothetical protein [K02067]
- D7316_04287: hypothetical protein [K02067]
- D7316_04288: hypothetical protein [K02067]
- D7316_04289: hypothetical protein [K02067]
- lprN_3 (D7316_04290): Lipoprotein LprN [K02067]
- D7316_04291: hypothetical protein [K02067]
- D7316_04533: hypothetical protein [K02067]
- D7316_04534: hypothetical protein [K02067]
- D7316_04535: hypothetical protein [K02067]
- D7316_04536: hypothetical protein [K02067]
- lprN_4 (D7316_04537): Lipoprotein LprN [K02067]
- D7316_04538: hypothetical protein [K02067]
- lprN_5 (D7316_04800): Lipoprotein LprN [K02067]
- D7316_04801: hypothetical protein [K02067]
- D7316_04802: hypothetical protein [K02067]
- D7316_04803: hypothetical protein [K02067]
- lprN_6 (D7316_04804): Lipoprotein LprN [K02067]
- D7316_04805: hypothetical protein [K02067]
- D7316_05213: hypothetical protein [K02067]
- mlaE_1 (D7316_00303): putative phospholipid ABC transporter permease protein MlaE [K02066]
- mlaE_2 (D7316_00304): putative phospholipid ABC transporter permease protein MlaE [K02066]
- mlaE_3 (D7316_02424): putative phospholipid ABC transporter permease protein MlaE [K02066]
- mlaE_4 (D7316_02425): putative phospholipid ABC transporter permease protein MlaE [K02066]
- mlaE_5 (D7316_04284): putative phospholipid ABC transporter permease protein MlaE [K02066]
- mlaE_6 (D7316_04285): putative phospholipid ABC transporter permease protein MlaE [K02066]
- mlaE_7 (D7316_04531): putative phospholipid ABC transporter permease protein MlaE [K02066]
- mlaE_8 (D7316_04532): putative phospholipid ABC transporter permease protein MlaE [K02066]
- mlaE_9 (D7316_04798): putative phospholipid ABC transporter permease protein MlaE [K02066]
- mlaE_10 (D7316_04799): putative phospholipid ABC transporter permease protein MlaE [K02066]
- mkl_1 (D7316_04293): putative ribonucleotide transport ATP-binding protein mkl [K02065]
- mkl_2 (D7316_04797): putative ribonucleotide transport ATP-binding protein mkl [K02065]
- D7316_03022: Purine-binding protein [K07335]
- D7316_03020: hypothetical protein [K23535]
- D7316_03019: hypothetical protein [K23536]
- mglA (D7316_03021): Galactose/methyl galactoside import ATP-binding protein MglA [K23537]
- pstS3 (D7316_02303): Phosphate-binding protein PstS3 [K02040]
- pstC2 (D7316_02302): Phosphate transport system permease protein PstC 2 [K02037]
- pstA1 (D7316_02301): Phosphate transport system permease protein PstA 1 [K02038]
- pstB1 (D7316_02300): Phosphate import ATP-binding protein PstB 1 [K02036; EC 7.3.2.1]
- phnD (D7316_04670): Phosphate-import protein PhnD [K02044]
- phnE (D7316_04672): Phosphate-import permease protein PhnE [K02042]
- phnC (D7316_04671): Phosphate-import ATP-binding protein PhnC [K02041; EC 7.3.2.2]
- glnH_2 (D7316_00726): ABC transporter glutamine-binding protein GlnH [K10005]
- glnM (D7316_00725): putative glutamine ABC transporter permease protein GlnM [K10006]
- glnP (D7316_00724): putative glutamine ABC transporter permease protein GlnP [K10007]
- glnQ_2 (D7316_00727): Glutamine transport ATP-binding protein GlnQ [K10008; EC 7.4.2.1]
- tcyA (D7316_01565): L-cystine-binding protein TcyA [K02424, K10009]
- tcyC (D7316_01566): L-cystine import ATP-binding protein TcyC [K10010; EC 7.4.2.1]
- braC (D7316_00392): Leucine-, isoleucine-, valine-, threonine-, and alanine-binding protein [K01999]
- D7316_01980: hypothetical protein [K01999]
- D7316_02058: hypothetical protein [K01999]
- D7316_02170: hypothetical protein [K01999]
- D7316_02463: hypothetical protein [K01999]
- D7316_02471: hypothetical protein [K01999]
- D7316_04141: hypothetical protein [K01999]
- D7316_04860: hypothetical protein [K01999]
- livH_1 (D7316_00393): High-affinity branched-chain amino acid transport system permease protein LivH [K01997]
- D7316_00394: hypothetical protein [K01998]
- lptB_1 (D7316_00395): Lipopolysaccharide export system ATP-binding protein LptB [K01995]
- lptB_4 (D7316_02381): Lipopolysaccharide export system ATP-binding protein LptB [K01995]
- lptB_6 (D7316_04143): Lipopolysaccharide export system ATP-binding protein LptB [K01995]
- livF_1 (D7316_00396): High-affinity branched-chain amino acid transport ATP-binding protein LivF [K01996]
- livF_2 (D7316_01982): High-affinity branched-chain amino acid transport ATP-binding protein LivF [K01996]
- livF_3 (D7316_02059): High-affinity branched-chain amino acid transport ATP-binding protein LivF [K01996]
- livF_4 (D7316_02171): High-affinity branched-chain amino acid transport ATP-binding protein LivF [K01996]
- livF_5 (D7316_02380): High-affinity branched-chain amino acid transport ATP-binding protein LivF [K01996]
- livF_6 (D7316_02470): High-affinity branched-chain amino acid transport ATP-binding protein LivF [K01996]
- livF_7 (D7316_04144): High-affinity branched-chain amino acid transport ATP-binding protein LivF [K01996]
- livF_8 (D7316_04862): High-affinity branched-chain amino acid transport ATP-binding protein LivF [K01996]
- D7316_02902: putative monoacyl phosphatidylinositol tetramannoside-binding protein LpqW [K13889]
- D7316_02905: Putative peptide transport permease protein [K13890]
- D7316_02904: Putative peptide transport permease protein [K13891]
- D7316_02903: putative ABC transporter ATP-binding protein [K13892]
- yfmC_1 (D7316_00953): Fe(3+)-citrate-binding protein YfmC [K25286]
- yfiY_1 (D7316_01078): putative siderophore-binding lipoprotein YfiY [K25286]
- yfiY_2 (D7316_01633): putative siderophore-binding lipoprotein YfiY [K25286]
- yfmC_2 (D7316_02819): Fe(3+)-citrate-binding protein YfmC [K25286]
- yhfQ (D7316_04452): Putative ABC transporter substrate-binding lipoprotein YhfQ [K25286]
- fepD_1 (D7316_01081): Ferric enterobactin transport system permease protein FepD [K23186]
- fepD_2 (D7316_01629): Ferric enterobactin transport system permease protein FepD [K23186]
- yfiZ (D7316_04449): putative siderophore transport system permease protein YfiZ [K23186]
- fepG_1 (D7316_01080): Ferric enterobactin transport system permease protein FepG [K23187]
- fepG_2 (D7316_01628): Ferric enterobactin transport system permease protein FepG [K23187]
- yfhA (D7316_04448): putative siderophore transport system permease protein YfhA [K23187]
- fepC_1 (D7316_01079): Ferric enterobactin transport ATP-binding protein FepC [K23188; EC 7.2.2.17, 7.2.2.-]
- fepC_2 (D7316_01627): Ferric enterobactin transport ATP-binding protein FepC [K23188; EC 7.2.2.17, 7.2.2.-]
- yusV_2 (D7316_04447): putative siderophore transport system ATP-binding protein YusV [K23188; EC 7.2.2.17, 7.2.2.-]
- hpf_1 (D7316_03048): Putative metal ABC transporter substrate-binding protein Hpf [K11601]
- mntB (D7316_03050): Manganese transport system membrane protein MntB [K11602]
- yusV_1 (D7316_03049): putative siderophore transport system ATP-binding protein YusV [K11603; EC 7.2.2.5]
- D7316_01329: hypothetical protein [K02009]
- nikMN (D7316_01330): Fused nickel transport protein NikMN [K02007]
- ecfT_1 (D7316_01328): Energy-coupling factor transporter transmembrane protein EcfT [K02008]
- cbiO (D7316_01327): Cobalt import ATP-binding protein CbiO [K02006]
- bioY (D7316_01527): Biotin transporter BioY [K03523]
- bioN (D7316_01529): Energy-coupling factor transporter transmembrane protein BioN [K16783]
- bioM (D7316_01528): Biotin transport ATP-binding protein BioM [K16784; EC 7.6.2.-]
- ecfT_2 (D7316_03511): Energy-coupling factor transporter transmembrane protein EcfT [K16785]
- tagG (D7316_03382): Teichoic acid translocation permease protein TagG [K09690]
- tagH (D7316_03383): Teichoic acids export ATP-binding protein TagH [K09691; EC 7.5.2.14]
- D7316_02764: putative ABC transporter permease [K09813]
- lolD (D7316_02763): Lipoprotein-releasing system ATP-binding protein LolD [K09814; EC 7.6.2.-]
- ftsX (D7316_05235): Cell division protein FtsX [K09811]
- ftsE (D7316_05234): Cell division ATP-binding protein FtsE [K09812]
- irtA_1 (D7316_01632): Iron import ATP-binding/permease protein IrtA [K14698; EC 7.-.-.-]
- irtB (D7316_01631): Iron import ATP-binding/permease protein IrtB [K14699; EC 7.-.-.-]
- D7316_03065: putative ABC transporter ATP-binding protein [K18887]
- D7316_03066: putative ABC transporter ATP-binding protein [K18888]
- D7316_02326: putative ABC transporter ATP-binding protein [K16012]
- cydD (D7316_02327): ATP-binding/permease protein CydD [K16013]
- bacA (D7316_00350): Vitamin B12 transport ATP-binding protein BacA [K02471]
